Organism: Hyphomicrobium sulfonivorans. Proteins placed by automatic annotation (unreviewed entries).

Member: apolipoprotein N-acyltransferase (EC 2.3.1.269). Genes: lnt (APY04_2051, A0A120CV08)
  N-terminal S-1,2-diacyl-sn-glyceryl-L-cysteinyl-[lipoprotein] + a glycerophospholipid = N-acyl-S-1,2-diacyl-sn-glyceryl-L-cysteinyl-[lipoprotein] + a 2-acyl-sn-glycero-3-phospholipid + H(+) [RHEA:48228]

Pathway: lipoprotein biosynthesis (N-acyl transfer) (protein modification) in Hyphomicrobium sulfonivorans.
